# Terpenoid backbone biosynthesis - Corynebacterium callunae
KEGG pathway ccn00900
Organism: Corynebacterium callunae (Prokaryotes > Bacteria > Actinomycetota > Corynebacterium)
The steps and any description are KEGG's general ones. This genome's genes are matched to them by orthology.
Class: Metabolism > Metabolism of terpenoids and polyketides

## C5 isoprenoid biosynthesis, non-mevalonate pathway (module M00096, complete in this genome)
1. D-Glyceraldehyde 3-phosphate + Pyruvate <=> 1-Deoxy-D-xylulose 5-phosphate. Pyruvate + D-Glyceraldehyde 3-phosphate <=> 1-Deoxy-D-xylulose 5-phosphate + CO2 (R05636, EC 2.2.1.7). Catalysed by 1-deoxy-D-xylulose-5-phosphate synthase: H924_07955.
2. 1-Deoxy-D-xylulose 5-phosphate => 2-C-Methyl-D-erythritol 4-phosphate. 2-C-Methyl-D-erythritol 4-phosphate + NADP+ <=> 1-Deoxy-D-xylulose 5-phosphate + NADPH + H+ (R05688, EC 1.1.1.267). Catalysed by 1-deoxy-D-xylulose-5-phosphate reductoisomerase: H924_08505.
3. 2-C-Methyl-D-erythritol 4-phosphate => 4-(Cytidine 5'-diphospho)-2-C-methyl-D-erythritol. 2-C-Methyl-D-erythritol 4-phosphate + CTP <=> 4-(Cytidine 5'-diphospho)-2-C-methyl-D-erythritol + Diphosphate (R05633, EC 2.7.7.60). Catalysed by 2-C-methyl-D-erythritol 4-phosphate cytidylyltransferase: ispD (H924_11190).
4. 4-(Cytidine 5'-diphospho)-2-C-methyl-D-erythritol => 2-Phospho-4-(cytidine 5'-diphospho)-2-C-methyl-D-erythritol. 4-(Cytidine 5'-diphospho)-2-C-methyl-D-erythritol + ATP <=> 2-Phospho-4-(cytidine 5'-diphospho)-2-C-methyl-D-erythritol + ADP (R05634, EC 2.7.1.148). Catalysed by 4-diphosphocytidyl-2-C-methyl-D-erythritol kinase: H924_04295.
5. 2-Phospho-4-(cytidine 5'-diphospho)-2-C-methyl-D-erythritol => 2-C-Methyl-D-erythritol 2,4-cyclodiphosphate. 2-Phospho-4-(cytidine 5'-diphospho)-2-C-methyl-D-erythritol <=> 2-C-Methyl-D-erythritol 2,4-cyclodiphosphate + CMP (R05637, EC 4.6.1.12). Catalysed by 2-C-methyl-D-erythritol 2,4-cyclodiphosphate synthase: ispF (H924_11185).
6. 2-C-Methyl-D-erythritol 2,4-cyclodiphosphate => 1-Hydroxy-2-methyl-2-butenyl 4-diphosphate. 2-C-Methyl-D-erythritol 2,4-cyclodiphosphate + 2 Reduced ferredoxin <=> 1-Hydroxy-2-methyl-2-butenyl 4-diphosphate + H2O + 2 Oxidized ferredoxin (R08689, EC 1.17.7.1). Catalysed by (E)-4-hydroxy-3-methylbut-2-enyl-diphosphate synthase: ispG (H924_08495). Alternatively: 1-Hydroxy-2-methyl-2-butenyl 4-diphosphate + H2O + Oxidized flavodoxin <=> 2-C-Methyl-D-erythritol 2,4-cyclodiphosphate + Reduced flavodoxin (R10859, EC 1.17.7.3). Catalysed by (E)-4-hydroxy-3-methylbut-2-enyl-diphosphate synthase: ispG.
7. 1-Hydroxy-2-methyl-2-butenyl 4-diphosphate => Isopentenyl diphosphate. 1-Hydroxy-2-methyl-2-butenyl 4-diphosphate + 2 Reduced ferredoxin + 2 H+ <=> Isopentenyl diphosphate + 2 Oxidized ferredoxin + H2O (R05884, EC 1.17.7.4). Catalysed by 4-hydroxy-3-methylbut-2-en-1-yl diphosphate reductase: ispH (H924_04835).
8. Isopentenyl diphosphate <=> Dimethylallyl diphosphate (R01123, EC 5.3.3.2). Catalysed by isopentenyl-diphosphate Delta-isomerase: H924_09710.

## C10-C20 isoprenoid biosynthesis, bacteria (module M00364, complete in this genome)
1. Dimethylallyl diphosphate + Isopentenyl diphosphate => Geranyl diphosphate. Dimethylallyl diphosphate + Isopentenyl diphosphate <=> Diphosphate + Geranyl diphosphate (R01658, EC 2.5.1.1). Catalysed by geranylgeranyl diphosphate synthase, type I: H924_09150; geranylgeranyl diphosphate synthase, type II: H924_00320.
2. Geranyl diphosphate + Isopentenyl diphosphate => trans,trans-Farnesyl diphosphate. Geranyl diphosphate + Isopentenyl diphosphate <=> Diphosphate + trans,trans-Farnesyl diphosphate (R02003, EC 2.5.1.10). Catalysed by geranylgeranyl diphosphate synthase, type I: H924_09150; geranylgeranyl diphosphate synthase, type II: H924_00320.
3. trans,trans-Farnesyl diphosphate + Isopentenyl diphosphate => Geranylgeranyl diphosphate. trans,trans-Farnesyl diphosphate + Isopentenyl diphosphate <=> Diphosphate + Geranylgeranyl diphosphate (R02061, EC 2.5.1.29). Catalysed by geranylgeranyl diphosphate synthase, type I: H924_09150; geranylgeranyl diphosphate synthase, type II: H924_00320.

## Further reactions
Acetyl-CoA <=> Acetoacetyl-CoA. 2 Acetyl-CoA <=> CoA + Acetoacetyl-CoA (R00238, EC 2.3.1.9). Catalysed by acetyl-CoA C-acetyltransferase: H924_10065.
Geranyl diphosphate + Isopentenyl diphosphate => 2-cis,6-trans-Farnesyl diphosphate. Geranyl diphosphate + Isopentenyl diphosphate <=> 2-cis,6-trans-Farnesyl diphosphate + Diphosphate (R08528, EC 2.5.1.68). Catalysed by short-chain Z-isoprenyl diphosphate synthase: H924_04660.
1-Hydroxy-2-methyl-2-butenyl 4-diphosphate => Dimethylallyl diphosphate. Dimethylallyl diphosphate + 2 Oxidized ferredoxin + H2O <=> 1-Hydroxy-2-methyl-2-butenyl 4-diphosphate + 2 Reduced ferredoxin + 2 H+ (R08210, EC 1.17.7.4). Catalysed by 4-hydroxy-3-methylbut-2-en-1-yl diphosphate reductase: ispH.
trans,trans-Farnesyl diphosphate => di-trans,poly-cis-Undecaprenyl diphosphate. trans,trans-Farnesyl diphosphate + 8 Isopentenyl diphosphate <=> di-trans,poly-cis-Undecaprenyl diphosphate + 8 Diphosphate (R06447, EC 2.5.1.31). Catalysed by undecaprenyl diphosphate synthase: H924_09600.

## Modules complete in this genome
C10-C20 isoprenoid biosynthesis, bacteria (M00364)
C10-C20 isoprenoid biosynthesis, archaea (M00365)
C5 isoprenoid biosynthesis, non-mevalonate pathway (M00096)
